Siroheme biosynthesis in Methylovirgula ligni

Class: Porphyrin-containing compound metabolism. Proteins placed by automatic annotation (unreviewed entries).

Sub-pathway: sirohydrochlorin from precorrin-2
Step 1 of 1: precorrin-2 dehydrogenase (EC 1.3.1.76). Genes: DES32_2555 (A0A3D9YXT2)
  precorrin-2 + NAD(+) = sirohydrochlorin + NADH + 2 H(+) [RHEA:15613]

Not placed at a step:
Other members. Genes: DES32_0286 (A0A3D9Z1M4)
